Organism: Cenchrus purpureus
Source: MapMan bin assignment (PLAZA 5.0)

Component ARP4 (3):
GWHGAORA025900, GWHGAORA025936, GWHGAORA054120

Recruitment factor component SWC4 (3):
GWHGAORA003717, GWHGAORA003737, GWHGAORA038675

MapMan bin: Chromatin organisation > nucleosome remodeling > SWR1 chromatin remodeling complex > SWR1/NuA4-complexes shared module
Identifier: 12.4.4.7
Parent bin: Chromatin organisation > nucleosome remodeling > SWR1 chromatin remodeling complex
Child terms with annotated genes: Chromatin organisation > nucleosome remodeling > SWR1 chromatin remodeling complex > SWR1/NuA4-complexes shared module > component ARP4 (3); Chromatin organisation > nucleosome remodeling > SWR1 chromatin remodeling complex > SWR1/NuA4-complexes shared module > recruitment factor component SWC4 (3)
